Organism: Solanum lycopersicum
Source: TomatoCyc table of 20230103 (computationally predicted pathway/genome database)

Reactions in order:
1. 5-phospho-α-D-ribose 1-diphosphate + L-glutamine + H2O => 5-phospho-β-D-ribosylamine + diphosphate + L-glutamate (EC 2.4.2.14)
   enzyme: amidophosphoribosyltransferase, encoded by Solyc01g110520.3
2. 5-phospho-β-D-ribosylamine + ATP + glycine => H+ + ADP + phosphate + N1-(5-phospho-β-D-ribosyl)glycinamide (EC 6.3.4.13)
   enzyme: phosphoribosylamine—glycine ligase, encoded by Solyc01g103440.3
3. an N10-formyltetrahydrofolate + N1-(5-phospho-β-D-ribosyl)glycinamide => a tetrahydrofolate + N2-formyl-N1-(5-phospho-β-D-ribosyl)glycinamide + H+ (EC 2.1.2.2)
   enzyme: phosphoribosylglycinamide formyltransferase, encoded by Solyc11g012100.2
4. ATP + N2-formyl-N1-(5-phospho-β-D-ribosyl)glycinamide + L-glutamine + H2O => H+ + L-glutamate + ADP + phosphate + 2-(formamido)-N1-(5-phospho-β-D-ribosyl)acetamidine (EC 6.3.5.3)
   enzyme: phosphoribosylformylglycinamide synthetase, encoded by Solyc01g107270.4, Solyc02g076720.3
5. ATP + 2-(formamido)-N1-(5-phospho-β-D-ribosyl)acetamidine => H+ + ADP + phosphate + 5-amino-1-(5-phospho-β-D-ribosyl)imidazole (EC 6.3.3.1)
   enzyme: phosphoribosylformylglycinamide cyclo-ligase, encoded by Solyc04g058090.3

Genes (6): Solyc01g110520, Solyc01g103440, Solyc11g012100, Solyc01g107270, Solyc02g076720, Solyc04g058090

The pathway described above is: 5-aminoimidazole ribonucleotide biosynthesis I

Identifier: PWY-6121
Pathway class: 5-Aminoimidazole Ribonucleotide Biosynthesis
Part of: superpathway of purine nucleotides de novo biosynthesis I
Linked pathways: glycine -> glycine biosynthesis I; 5-amino-1-(5-phospho-β-D-ribosyl)imidazole -> inosine-5'-phosphate biosynthesis I
Evidence in the reference record: experimental

Summary (from the reference record of this pathway):
5-amino-1-(5-phospho-β-D-ribosyl)imidazole (AIR) is a key intermediate in the biosynthesis of purine nocleotides and thiamine. It is synthesized from 5-phospho-α-D-ribose 1-diphosphate (PRPP) in 5 steps, catalyzed by the enzymes amidophosphoribosyl transferase, phosphoribosylamine-glycine ligase, phosphoribosylglycinamide formyltransferase, phosphoribosylformylglycinamide synthetase and phosphoribosylformylglycinamide cyclo-ligase. The pathway is highly conserved among organisms, but its regulation and the organization of the genes encoding the enzymes vary. Regulation of the pathway has been well studied in microbes such as Escherichia coli, Bacillus subtilis and Saccharomyces cerevisiae, but little is known about its regulation in higher eukaryotes [PMID 8938402]. Some organisms, such as the mycoplasmas, do not biosynthesize purine and pyrimidine bases de novo and must rely on salvage pathways [PMID 11737647].
